A KEGG organism pathway
Organism: Candidatus Electrothrix aestuarii (Prokaryotes > Bacteria > Thermodesulfobacteriota > Electrothrix)
Genes are placed on KEGG's reference pathway by orthology. The organism may not use every step.
Only part of this genome's gene assignments is listed here.

[Reaction sequence 1]
Step 1: L-Serine => O-Acetyl-L-serine. L-Serine + Acetyl-CoA <=> O-Acetyl-L-serine + CoA (R00586, EC 2.3.1.30). Catalysed by serine O-acetyltransferase: Q3M24_05270.
Step 2: O-Acetyl-L-serine + Hydrogen sulfide => L-Cysteine. O-Acetyl-L-serine + Hydrogen sulfide <=> L-Cysteine + Acetate (R00897, EC 2.5.1.47). Catalysed by cysteine synthase: cysK (Q3M24_09775).

[Reaction sequence 2 (genes listed for only part of it)]
Step 1: Sulfate <=> Adenylyl sulfate. Reaction R00529.
Step 2: Adenylyl sulfate <=> Sulfite. AMP + Sulfite + FAD <=> Adenylyl sulfate + FADH2 (R08553, EC 1.8.99.2). Catalysed by adenylylsulfate reductase, subunit A: aprA (Q3M24_01205); adenylylsulfate reductase, subunit B: aprB (Q3M24_01210).
Step 3: Sulfite <=> Protein-trisulfide. Protein-trisulfide + NAD+ + 3 H2O <=> Protein dithiol + Sulfite + NADH + H+ (R00861, EC 1.8.1.22). Catalysed by dissimilatory sulfite reductase alpha subunit: dsrA (Q3M24_06720); dissimilatory sulfite reductase beta subunit: dsrB (Q3M24_06715).
Step 4: Protein-trisulfide <=> Hydrogen sulfide. Hydrogen sulfide + Protein dithiol + 2 p-Benzoquinone <=> Protein-trisulfide + 2 Hydroquinone (R13227, EC 1.8.5.10). Catalysed by [DsrC]-trisulfide reductase subunit M: dsrM (Q3M24_03490); [DsrC]-trisulfide reductase subunit K: dsrK (Q3M24_03485).

[Further reactions]
- O-Succinyl-L-homoserine + Hydrogen sulfide => Succinate + L-Homocysteine. O-Succinyl-L-homoserine + Hydrogen sulfide <=> L-Homocysteine + Succinate (R01288, EC 2.5.1.48). Catalysed by cystathionine gamma-synthase: Q3M24_16715.
- Trithionate + HO- + NAD+ + 2 H2O <=> 3 HSO3- + NADH + H+ (R00295, EC 1.8.1.22). Catalysed by dissimilatory sulfite reductase alpha subunit: dsrA; dissimilatory sulfite reductase beta subunit: dsrB.

Name of this pathway: Sulfur metabolism - Candidatus Electrothrix aestuarii
KEGG pathway eaj00920
Class: Metabolism > Energy metabolism

[Modules complete in this genome]
- Cysteine biosynthesis, serine => cysteine (M00021)
